Methylglyoxal Metabolism in Desemzia incerta DSM 20581
Subsystem of EMBL GEMs Desemzia incerta DSM 20581, a genome-scale metabolic model of Desemzia incerta DSM 20581. It holds 5 reactions and 7 genes.
The model file names no subsystems; reactions are grouped by the subsystem or pathway that their identifiers have in BiGG, VMH, KEGG or MetaCyc, so a group may be only a fragment of its pathway.

1. Lacaldehyde reductase (R-propane-1,2-diol forming), EC 1.1.1.77
   H+ + D-Lactaldehyde + Nicotinamide adenine dinucleotide - reduced <=> (R)-Propane-1,2-diol + Nicotinamide adenine dinucleotide  (cytosol)

2. Methylglyoxal synthase, EC 4.2.3.3
   Dihydroxyacetone phosphate => Methylglyoxal + Phosphate  (cytosol)
   Genes: WP_092479583.1 or WP_092481131.1 (can also be spontaneous)

3. Aldose reductase (methylglyoxal), EC 1.1.1.-
   H+ + Methylglyoxal + Nicotinamide adenine dinucleotide phosphate - reduced => Acetol + Nicotinamide adenine dinucleotide phosphate  (cytosol)
   Genes: WP_092479349.1 or WP_092479504.1

4. Lactoylglutathione lyase, EC 4.4.1.5
   Reduced glutathione + Methylglyoxal => (R)-S-Lactoylglutathione  (cytosol)
   Genes: WP_092479350.1 or WP_092479351.1

5. Hydroxyacylglutathione hydrolase, EC 3.1.2.6
   H2O + (R)-S-Lactoylglutathione => Reduced glutathione + H+ + D-Lactate  (cytosol)
   Genes: WP_092480387.1

Genes: WP_092479349.1, WP_092479504.1, WP_092480387.1, WP_092479350.1, WP_092479351.1, WP_092479583.1, WP_092481131.1